Pathway: Lipoic acid metabolism - Halorussus gelatinilyticus
KEGG pathway haxz00785
Organism: Halorussus gelatinilyticus (Prokaryotes > Archaea > Methanobacteriota > Halorussus)
Derived from the reference map by orthology, which does not show that the pathway is active here.
Class: Metabolism > Metabolism of cofactors and vitamins

Pyruvate oxidation, pyruvate => acetyl-CoA (module M00307, complete in this genome):
Step 1: Pyruvate + Thiamin diphosphate => 2-(alpha-Hydroxyethyl)thiamine diphosphate. Pyruvate + Thiamin diphosphate <=> 2-(alpha-Hydroxyethyl)thiamine diphosphate + CO2 (R00014, EC 1.2.4.1). Catalysed by pyruvate dehydrogenase E1 component subunit alpha: M0R88_02465, pdhA (M0R88_06950), pdhA (M0R88_13385); pyruvate dehydrogenase E1 component subunit beta: M0R88_06955.
Step 2: 2-(alpha-Hydroxyethyl)thiamine diphosphate + Enzyme N6-(lipoyl)lysine <=> [Dihydrolipoyllysine-residue acetyltransferase] S-acetyldihydrolipoyllysine + Thiamin diphosphate (R03270, EC 1.2.4.1). Catalysed by pyruvate dehydrogenase E1 component subunit alpha: M0R88_02465, pdhA; pyruvate dehydrogenase E1 component subunit beta: M0R88_06955.
Step 3: [Dihydrolipoyllysine-residue acetyltransferase] S-acetyldihydrolipoyllysine => Acetyl-CoA + Enzyme N6-(dihydrolipoyl)lysine. Acetyl-CoA + Enzyme N6-(dihydrolipoyl)lysine <=> CoA + [Dihydrolipoyllysine-residue acetyltransferase] S-acetyldihydrolipoyllysine (R02569, EC 2.3.1.12). Catalysed by pyruvate dehydrogenase E2 component (dihydrolipoyllysine-residue acetyltransferase): M0R88_06960.
Alternative to steps 1-3: Pyruvate => Acetyl-CoA. Pyruvate + CoA + NAD+ <=> Acetyl-CoA + CO2 + NADH + H+ (R00209, EC 1.2.1.104). Catalysed by pyruvate dehydrogenase E1 component subunit alpha: M0R88_02465, pdhA; pyruvate dehydrogenase E1 component subunit beta: M0R88_06955; dihydrolipoyl dehydrogenase: lpdA (M0R88_06975); pyruvate dehydrogenase E2 component (dihydrolipoyllysine-residue acetyltransferase): M0R88_06960. Alternatively: 2 Reduced ferredoxin + Acetyl-CoA + CO2 + 2 H+ <=> 2 Oxidized ferredoxin + Pyruvate + CoA (R01196, EC 1.2.7.1). Catalysed by pyruvate ferredoxin oxidoreductase alpha subunit: M0R88_13510; pyruvate ferredoxin oxidoreductase beta subunit: M0R88_13505.
Step 4: Enzyme N6-(dihydrolipoyl)lysine <=> Enzyme N6-(lipoyl)lysine. Enzyme N6-(dihydrolipoyl)lysine + NAD+ <=> Enzyme N6-(lipoyl)lysine + NADH + H+ (R07618, EC 1.8.1.4). Catalysed by dihydrolipoyl dehydrogenase: lpdA.

Glycine cleavage system (module M00621, complete in this genome):
Step 1: Glycine + Lipoylprotein <=> [Protein]-S8-aminomethyldihydrolipoyllysine + CO2 (R03425, EC 1.4.4.2). Catalysed by glycine cleavage system P protein (glycine dehydrogenase) subunit 1: gcvPA (M0R88_01395); glycine cleavage system P protein (glycine dehydrogenase) subunit 2: gcvPB (M0R88_01400).
Step 2: [Protein]-S8-aminomethyldihydrolipoyllysine + Tetrahydrofolate <=> Dihydrolipoylprotein + 5,10-Methylenetetrahydrofolate + Ammonia (R04125, EC 2.1.2.10). Catalysed by glycine cleavage system T protein (aminomethyltransferase): gcvT (M0R88_01385), M0R88_09655.
Step 3: Dihydrolipoylprotein <=> Lipoylprotein. Dihydrolipoylprotein + NAD+ <=> Lipoylprotein + NADH + H+ (R03815, EC 1.8.1.4). Catalysed by dihydrolipoyl dehydrogenase: lpdA.
Step 4: From the substrate of step 2: Glycine + Tetrahydrofolate => Ammonia + 5,10-Methylenetetrahydrofolate. Glycine + Tetrahydrofolate + NAD+ <=> 5,10-Methylenetetrahydrofolate + Ammonia + CO2 + NADH + H+ (R01221, EC 1.4.1.27). Catalysed by glycine cleavage system P protein (glycine dehydrogenase) subunit 1: gcvPA; glycine cleavage system P protein (glycine dehydrogenase) subunit 2: gcvPB; dihydrolipoyl dehydrogenase: lpdA; glycine cleavage system T protein (aminomethyltransferase): gcvT, M0R88_09655; glycine cleavage system H protein: gcvH (M0R88_01390).

Lipoic acid biosynthesis, plants and bacteria, octanoyl-ACP => dihydrolipoyl-E2/H (module M00881, partly present):
Step 1: Octanoyl-[acp] => [Lipoyl-carrier protein E2]-N6-octanoyl-L-lysine. Reaction R12427. No gene is listed for this step.
Step 2: [Lipoyl-carrier protein E2]-N6-octanoyl-L-lysine => Enzyme N6-(dihydrolipoyl)lysine. [Lipoyl-carrier protein E2]-N6-octanoyl-L-lysine + [Fe-S] cluster scaffold protein carrying a [4Fe-4S]2+ cluster + 2 S-Adenosyl-L-methionine + 2 Reduced [2Fe-2S] ferredoxin + 8 H+ <=> Enzyme N6-(dihydrolipoyl)lysine + [Fe-S] cluster scaffold protein + 2 Hydrogen sulfide + 4 Fe2+ + 2 L-Methionine + 2 5'-Deoxyadenosine + 2 Oxidized [2Fe-2S] ferredoxin (R12423, EC 2.8.1.8). Catalysed by lipoyl synthase: lipA (M0R88_06945).
Step 3: From the substrate of step 1: Octanoyl-[acp] => [Glycine cleavage system H]-N6-octanoyl-L-lysine. Reaction R12428. No gene is listed for this step.
Step 4: [Glycine cleavage system H]-N6-octanoyl-L-lysine => Dihydrolipoylprotein. [Glycine cleavage system H]-N6-octanoyl-L-lysine + [Fe-S] cluster scaffold protein carrying a [4Fe-4S]2+ cluster + 2 S-Adenosyl-L-methionine + 2 Reduced [2Fe-2S] ferredoxin + 8 H+ <=> Dihydrolipoylprotein + [Fe-S] cluster scaffold protein + 2 Hydrogen sulfide + 4 Fe2+ + 2 L-Methionine + 2 5'-Deoxyadenosine + 2 Oxidized [2Fe-2S] ferredoxin (R12424, EC 2.8.1.8). Catalysed by lipoyl synthase: lipA.

Further reactions:
Dihydrolipoylprotein => Enzyme N6-(dihydrolipoyl)lysine. Dihydrolipoylprotein + Lipoyl-carrier protein E2 <=> Glycine cleavage system H + Enzyme N6-(dihydrolipoyl)lysine (R12432, EC 2.3.1.204). Catalysed by lipoyl-[GcvH]:protein N-lipoyltransferase: M0R88_08590.
(R)-Lipoate => Lipoyl-AMP. ATP + (R)-Lipoate <=> Diphosphate + Lipoyl-AMP (R07770, EC 6.3.1.20). Catalysed by lipoate---protein ligase: M0R88_09995.
Octanoic acid => [Lipoyl-carrier protein E2]-N6-octanoyl-L-lysine. ATP + Octanoic acid + Lipoyl-carrier protein E2 <=> [Lipoyl-carrier protein E2]-N6-octanoyl-L-lysine + AMP + Diphosphate (R12429, EC 6.3.1.20). Catalysed by lipoate---protein ligase: M0R88_09995.
(R)-Lipoate => Lipoylprotein. ATP + (R)-Lipoate + Glycine cleavage system H <=> Lipoylprotein + AMP + Diphosphate (R12433, EC 6.3.1.20). Catalysed by lipoate---protein ligase: M0R88_09995.
Dihydrolipoate => Dihydrolipoyl-AMP. ATP + Dihydrolipoate <=> Dihydrolipoyl-AMP + Diphosphate (R12434). Catalysed by lipoate---protein ligase: M0R88_09995.
(R)-Lipoate => Enzyme N6-(lipoyl)lysine. ATP + (R)-Lipoate + Lipoyl-carrier protein E2 <=> Enzyme N6-(lipoyl)lysine + AMP + Diphosphate (R12449, EC 6.3.1.20). Catalysed by lipoate---protein ligase: M0R88_09995.

Modules complete in this genome:
Glycine cleavage system (M00621)
Pyruvate oxidation, pyruvate => acetyl-CoA (M00307)
